Organism: Sphingomonas turrisvirgatae. Proteins placed by automatic annotation (unreviewed entries).

Sub-pathway: XMP from IMP
Step 1 of 1: IMP dehydrogenase (EC 1.1.1.205). Genes: guaB (BFL28_05220, A0A1E3LRN5)
  IMP + NAD(+) + H2O = XMP + NADH + H(+) [RHEA:11708]

Pathway: XMP biosynthesis via de novo pathway (purine metabolism) in Sphingomonas turrisvirgatae.
